A KEGG organism pathway
Organism: Giardia lamblia (Eukaryotes > Protists > Metamonada > Diplomonads)
Genes are placed on KEGG's reference pathway by orthology. The organism may not use every step.

[Reaction sequence 1 (genes listed for only part of it)]
1) Acetyl-CoA <=> Acetoacetyl-CoA. 2 Acetyl-CoA <=> CoA + Acetoacetyl-CoA (R00238, EC 2.3.1.9). Catalysed by acetyl-CoA C-acetyltransferase: GL50803_003287.
2) Acetoacetyl-CoA + Acetyl-CoA => (S)-3-Hydroxy-3-methylglutaryl-CoA. (S)-3-Hydroxy-3-methylglutaryl-CoA + CoA <=> Acetyl-CoA + H2O + Acetoacetyl-CoA (R01978, EC 2.3.3.10). Catalysed by hydroxymethylglutaryl-CoA synthase: GL50803_0013962.
3) (S)-3-Hydroxy-3-methylglutaryl-CoA => (R)-Mevalonate. Reaction R02082. No gene is listed for this step.
4) (R)-Mevalonate => (R)-5-Phosphomevalonate. ATP + (R)-Mevalonate <=> ADP + (R)-5-Phosphomevalonate (R02245, EC 2.7.1.36). Catalysed by mevalonate kinase: GL50803_004964.
5) (R)-5-Phosphomevalonate => (R)-5-Diphosphomevalonate. Reaction R03245. No gene is listed for this step.
6) (R)-5-Diphosphomevalonate => Isopentenyl diphosphate. ATP + (R)-5-Diphosphomevalonate <=> ADP + Orthophosphate + Isopentenyl diphosphate + CO2 (R01121, EC 4.1.1.33). Catalysed by diphosphomevalonate decarboxylase: GL50803_0023420.
7) Isopentenyl diphosphate <=> Dimethylallyl diphosphate (R01123, EC 5.3.3.2). Catalysed by isopentenyl-diphosphate Delta-isomerase: GL50803_006335.

[Reaction sequence 2 (genes listed for only part of it)]
1) Dimethylallyl diphosphate + Isopentenyl diphosphate => Geranyl diphosphate. Dimethylallyl diphosphate + Isopentenyl diphosphate <=> Diphosphate + Geranyl diphosphate (R01658, EC 2.5.1.1). Catalysed by farnesyl diphosphate synthase: GL50803_006633.
2) Geranyl diphosphate + Isopentenyl diphosphate => trans,trans-Farnesyl diphosphate. Geranyl diphosphate + Isopentenyl diphosphate <=> Diphosphate + trans,trans-Farnesyl diphosphate (R02003, EC 2.5.1.10). Catalysed by farnesyl diphosphate synthase: GL50803_006633.
3) trans,trans-Farnesyl diphosphate + Isopentenyl diphosphate => Geranylgeranyl diphosphate. Reaction R02061. No gene is listed for this step.

[Further reactions]
trans,trans-Farnesyl diphosphate => S-Farnesyl protein. trans,trans-Farnesyl diphosphate + Protein-cysteine <=> S-Farnesyl protein + Diphosphate (R09844, EC 2.5.1.58). Catalysed by protein farnesyltransferase subunit beta: GL50803_009382; protein farnesyltransferase/geranylgeranyltransferase type-1 subunit alpha: GL50803_0015820.
S-Farnesyl protein => Protein C-terminal S-farnesyl-L-cysteine. S-Farnesyl protein + H2O <=> Protein C-terminal S-farnesyl-L-cysteine + Peptide (R09845, EC 3.4.24.84, 3.4.22.-). Catalysed by intramembrane prenyl-peptidase: GL50803_007029.

[Compounds on the reference map, across all species]
Pyruvate; Acetyl-CoA; D-Glyceraldehyde 3-phosphate; Isopentenyl diphosphate; Dimethylallyl diphosphate; Acetoacetyl-CoA; Geranyl diphosphate; Geranylgeranyl diphosphate; (S)-3-Hydroxy-3-methylglutaryl-CoA; (R)-Mevalonate; trans,trans-Farnesyl diphosphate; (R)-5-Phosphomevalonate; (2E,6E)-Farnesol; (R)-5-Diphosphomevalonate; all-trans-Hexaprenyl diphosphate; cis-1,4-Polyisoprene; 2-trans,6-trans-Farnesal; all-trans-Nonaprenyl diphosphate; all-trans-Octaprenyl diphosphate; all-trans-Heptaprenyl diphosphate; Protein C-terminal S-farnesyl-L-cysteine; di-trans,poly-cis-Undecaprenyl diphosphate; Protein C-terminal S-farnesyl-L-cysteine methyl ester; Phytyl diphosphate; ditrans,polycis-Polyprenyl diphosphate; Polyprenol; 2-C-Methyl-D-erythritol 4-phosphate; 4-(Cytidine 5'-diphospho)-2-C-methyl-D-erythritol; 2-Phospho-4-(cytidine 5'-diphospho)-2-C-methyl-D-erythritol; 1-Deoxy-D-xylulose 5-phosphate; 2-C-Methyl-D-erythritol 2,4-cyclodiphosphate; 1-Hydroxy-2-methyl-2-butenyl 4-diphosphate; Isoprene; 2-cis,6-trans-Farnesyl diphosphate; all-trans-Decaprenyl diphosphate; trans,octacis-Decaprenyl diphosphate; Farnesylcysteine; 2-cis,6-cis-Farnesyl diphosphate; tritrans,heptacis-Undecaprenyl diphosphate; trans,polycis-Polyprenyl diphosphate; S-Farnesyl protein; trans,trans-Farnesyl phosphate; Isopentenyl phosphate; (R)-Mevalonate 3-phosphate; (R)-Mevalonate 3,5-bisphosphate; trans-Anhydromevalonate 5-phosphate

Name of this pathway: Terpenoid backbone biosynthesis - Giardia lamblia
KEGG pathway gla00900
Class: Metabolism > Metabolism of terpenoids and polyketides

Terpenoids, also known as isoprenoids, are a large class of natural products consisting of isoprene (C5) units. There are two biosynthetic pathways, the mevalonate pathway and the non-mevalonate pathway or the MEP/DOXP pathway, for the terpenoid building blocks: isopentenyl diphosphate (IPP) and dimethylallyl diphosphate (DMAPP). The action of prenyltransferases then generates higher-order building blocks: geranyl diphosphate (GPP), farsenyl diphosphate (FPP), and geranylgeranyl diphosphate (GGPP), which are the precursors of monoterpenoids (C10), sesquiterpenoids (C15), and diterpenoids (C20), respectively. Condensation of these building blocks gives rise to the precursors of sterols (C30) and carotenoids (C40). The MEP/DOXP pathway is absent in higher animals and fungi, but in green plants the MEP/DOXP and mevalonate pathways co-exist in separate cellular compartments. The MEP/DOXP pathway, operating in the plastids, is responsible for the formation of essential oil monoterpenes and linalyl acetate, some sesquiterpenes, diterpenes, and carotenoids and phytol. The mevalonate pathway, operating in the cytosol, gives rise to triterpenes, sterols, and most sesquiterpenes.

[Related pathways]
Glycolysis / Gluconeogenesis; Cysteine and methionine metabolism; N-Glycan biosynthesis
